Secondary metabolism > terpenoids > carotenoid biosynthesis > xanthophylls > carotenoid hydroxylase activities
Beta vulgaris subsp. vulgaris, MapMan bin assignment (MapMan store resource 534)

Identifier: 9.1.6.2.1
Parent bin: Secondary metabolism > terpenoids > carotenoid biosynthesis > xanthophylls
Child terms with annotated genes: Secondary metabolism > terpenoids > carotenoid biosynthesis > xanthophylls > carotenoid hydroxylase activities > carotenoid beta-ring hydroxylase (BCH) (1); Secondary metabolism > terpenoids > carotenoid biosynthesis > xanthophylls > carotenoid hydroxylase activities > carotenoid beta-ring hydroxylase (LUT5) (1); Secondary metabolism > terpenoids > carotenoid biosynthesis > xanthophylls > carotenoid hydroxylase activities > carotenoid epsilon-ring hydroxylase (LUT1) (1); Secondary metabolism > terpenoids > carotenoid biosynthesis > xanthophylls > carotenoid hydroxylase activities > carotenoid hydroxylase (1)

Secondary metabolism > terpenoids > carotenoid biosynthesis > xanthophylls > carotenoid hydroxylase activities > carotenoid beta-ring hydroxylase (BCH) (1):
- bv3_053400_jttk

Secondary metabolism > terpenoids > carotenoid biosynthesis > xanthophylls > carotenoid hydroxylase activities > carotenoid beta-ring hydroxylase (LUT5) (1):
bv4_080760_ypen

Secondary metabolism > terpenoids > carotenoid biosynthesis > xanthophylls > carotenoid hydroxylase activities > carotenoid epsilon-ring hydroxylase (LUT1) (1):
bv7_161220_hjdo

Secondary metabolism > terpenoids > carotenoid biosynthesis > xanthophylls > carotenoid hydroxylase activities > carotenoid hydroxylase (1):
bv6_132270_zngk
